A KEGG organism pathway
Organism: Methanobacterium lacus (Prokaryotes > Archaea > Methanobacteriota > Methanobacterium)
Derived from the reference map by orthology, which does not show that the pathway is active here.

Reaction sequence 1 (genes listed for only part of it):
1. 5-Phospho-alpha-D-ribose 1-diphosphate <=> 1-(5-Phospho-D-ribosyl)-ATP. 1-(5-Phospho-D-ribosyl)-ATP + Diphosphate <=> ATP + 5-Phospho-alpha-D-ribose 1-diphosphate (R01071, EC 2.4.2.17). Catalysed by ATP phosphoribosyltransferase: Metbo_0015.
2. 1-(5-Phospho-D-ribosyl)-ATP => Phosphoribosyl-AMP. 1-(5-Phospho-D-ribosyl)-ATP + H2O <=> Phosphoribosyl-AMP + Diphosphate (R04035, EC 3.6.1.31). Catalysed by phosphoribosyl-ATP pyrophosphohydrolase: Metbo_0316.
3. Phosphoribosyl-AMP => 5-(5-Phospho-D-ribosylaminoformimino)-1-(5-phosphoribosyl)-imidazole-4-carboxamide. Phosphoribosyl-AMP + H2O <=> 5-(5-Phospho-D-ribosylaminoformimino)-1-(5-phosphoribosyl)-imidazole-4-carboxamide (R04037, EC 3.5.4.19). Catalysed by phosphoribosyl-AMP cyclohydrolase: Metbo_0621.
4. 5-(5-Phospho-D-ribosylaminoformimino)-1-(5-phosphoribosyl)-imidazole-4-carboxamide <=> N-(5'-Phospho-D-1'-ribulosylformimino)-5-amino-1-(5''-phospho-D-ribosyl)-4-imidazolecarboxamide (R04640, EC 5.3.1.16). Catalysed by phosphoribosylformimino-5-aminoimidazole carboxamide ribotide isomerase: Metbo_1954, Metbo_2177.
5. N-(5'-Phospho-D-1'-ribulosylformimino)-5-amino-1-(5''-phospho-D-ribosyl)-4-imidazolecarboxamide => D-erythro-1-(Imidazol-4-yl)glycerol 3-phosphate. N-(5'-Phospho-D-1'-ribulosylformimino)-5-amino-1-(5''-phospho-D-ribosyl)-4-imidazolecarboxamide + L-Glutamine <=> D-erythro-1-(Imidazol-4-yl)glycerol 3-phosphate + 1-(5'-Phosphoribosyl)-5-amino-4-imidazolecarboxamide + L-Glutamate (R04558, EC 4.3.2.10). Catalysed by imidazole glycerol-phosphate synthase subunit HisF: Metbo_0131; imidazole glycerol-phosphate synthase subunit HisH: Metbo_0039.
6. D-erythro-1-(Imidazol-4-yl)glycerol 3-phosphate => 3-(Imidazol-4-yl)-2-oxopropyl phosphate. D-erythro-1-(Imidazol-4-yl)glycerol 3-phosphate <=> 3-(Imidazol-4-yl)-2-oxopropyl phosphate + H2O (R03457, EC 4.2.1.19). Catalysed by imidazoleglycerol-phosphate dehydratase: Metbo_0077.
7. 3-(Imidazol-4-yl)-2-oxopropyl phosphate <=> L-Histidinol phosphate. L-Histidinol phosphate + 2-Oxoglutarate <=> 3-(Imidazol-4-yl)-2-oxopropyl phosphate + L-Glutamate (R03243, EC 2.6.1.9). Catalysed by histidinol-phosphate aminotransferase: Metbo_2295.
8. L-Histidinol phosphate => L-Histidinol. Reaction R03013. No gene is listed for this step.
9. L-Histidinol => L-Histidinal. L-Histidinol + NAD+ <=> L-Histidinal + NADH + H+ (R03012, EC 1.1.1.23). Catalysed by histidinol dehydrogenase: Metbo_1367.
10. L-Histidinal => L-Histidine. L-Histidinal + H2O + NAD+ <=> L-Histidine + NADH + H+ (R01163, EC 1.1.1.23). Catalysed by histidinol dehydrogenase: Metbo_1367.

Name of this pathway: Histidine metabolism - Methanobacterium lacus
KEGG pathway mel00340
Class: Metabolism > Amino acid metabolism
